XMP biosynthesis via de novo pathway in Salinadaptatus halalkaliphilus

Class: Purine metabolism. Proteins placed by automatic annotation (unreviewed entries).

Sub-pathway: XMP from IMP
Step 1 of 1: IMP dehydrogenase (EC 1.1.1.205). Genes: guaB (D8Y22_02540, A0A4S3TSR2)
  IMP + NAD(+) + H2O = XMP + NADH + H(+) [RHEA:11708]
